Protein homeostasis > ubiquitin-proteasome system > 26S proteasome > 19S regulatory particle > non-ATPase components > regulatory component RPN7
Triticum dicoccoides, MapMan bin assignment (PLAZA 5.0)

Identifier: 19.2.5.2.2.6
Parent bin: Protein homeostasis > ubiquitin-proteasome system > 26S proteasome > 19S regulatory particle > non-ATPase components

Genes assigned to this bin (4):
LOC119317003, LOC119322603, LOC119355518, LOC119364669
